Pathway: Cysteine and methionine metabolism - Planctomyces sp. SH-PL62
KEGG pathway plh00270
Organism: Planctomyces sp. SH-PL62 (Prokaryotes > Bacteria > Planctomycetota > Planctomyces)
Genes are placed on KEGG's reference pathway by orthology. The organism may not use every step.
Class: Metabolism > Amino acid metabolism

Cysteine and methionine are sulfur-containing amino acids. Cysteine is synthesized from serine through different pathways in different organism groups. In bacteria and plants, cysteine is converted from serine (via acetylserine) by transfer of hydrogen sulfide. In animals, methionine-derived homocysteine is used as sulfur source and its condensation product with serine (cystathionine) is converted to cysteine. Cysteine is metabolized to pyruvate in multiple routes. Methionine is an essential amino acid, which animals cannot synthesize. In bacteria and plants, methionine is synthesized from aspartate. S-Adenosylmethionine (SAM), synthesized from methionine and ATP, is a methyl group donor in many important transfer reactions including DNA methylation for regulation of gene expression. SAM may also be used to regenerate methionine in the methionine salvage pathway.

Cysteine biosynthesis, serine => cysteine (module M00021, complete in this genome)
1) L-Serine <=> O-Acetyl-L-serine. L-Serine + Acetyl-CoA <=> O-Acetyl-L-serine + CoA (R00586, EC 2.3.1.30). Catalysed by serine O-acetyltransferase: cysE (VT85_21575).
2) O-Acetyl-L-serine + Hydrogen sulfide => L-Cysteine. O-Acetyl-L-serine + Hydrogen sulfide <=> L-Cysteine + Acetate (R00897, EC 2.5.1.47). Catalysed by cysteine synthase: cysK (VT85_00760), cysK1 (VT85_07750).

Methionine biosynthesis, aspartate => homoserine => methionine (module M00017, partly present)
1) L-Aspartate => 4-Phospho-L-aspartate. ATP + L-Aspartate <=> ADP + 4-Phospho-L-aspartate (R00480, EC 2.7.2.4). Catalysed by aspartate kinase: lysC (VT85_00295).
2) 4-Phospho-L-aspartate => L-Aspartate 4-semialdehyde. L-Aspartate 4-semialdehyde + Orthophosphate + NADP+ <=> 4-Phospho-L-aspartate + NADPH + H+ (R02291, EC 1.2.1.11). Catalysed by aspartate-semialdehyde dehydrogenase: asd (VT85_21625).
3) L-Aspartate 4-semialdehyde <=> L-Homoserine. L-Homoserine + NAD+ <=> L-Aspartate 4-semialdehyde + NADH + H+ (R01773, EC 1.1.1.3). Catalysed by homoserine dehydrogenase: hom (VT85_13825). Alternatively: L-Homoserine + NADP+ <=> L-Aspartate 4-semialdehyde + NADPH + H+ (R01775, EC 1.1.1.3). Catalysed by homoserine dehydrogenase: hom.
4) L-Homoserine <=> O-Succinyl-L-homoserine. Succinyl-CoA + L-Homoserine <=> CoA + O-Succinyl-L-homoserine (R01777, EC 2.3.1.46). Catalysed by homoserine O-acetyltransferase/O-succinyltransferase: metX (VT85_10545).
5) O-Succinyl-L-homoserine => L-Cystathionine. Reaction R03260. No gene is listed for this step.
6) From the product of step 3: L-Homoserine => O-Phospho-L-homoserine. Reaction R01771. No gene is listed for this step.
7) O-Phospho-L-homoserine => L-Cystathionine. Reaction R13363. No gene is listed for this step.
8) L-Cystathionine => L-Homocysteine. Reaction R01286. No gene is listed for this step.
9) L-Homocysteine => L-Methionine. 5-Methyltetrahydrofolate + L-Homocysteine <=> Tetrahydrofolate + L-Methionine (R00946, EC 2.1.1.13). Catalysed by 5-methyltetrahydrofolate--homocysteine methyltransferase: metH (VT85_17085), yitJ (VT85_17160). Alternatively: 5-Methyltetrahydropteroyltri-L-glutamate + L-Homocysteine <=> Tetrahydropteroyltri-L-glutamate + L-Methionine (R04405, EC 2.1.1.14). Catalysed by 5-methyltetrahydropteroyltriglutamate--homocysteine methyltransferase: xecA1 (VT85_18205).

Methionine degradation (module M00035, partly present)
1) L-Methionine => S-Adenosyl-L-methionine. Orthophosphate + Diphosphate + S-Adenosyl-L-methionine <=> ATP + L-Methionine + H2O (R00177, EC 2.5.1.6). Catalysed by S-adenosylmethionine synthetase: metK (VT85_03035).
2) S-Adenosyl-L-methionine => S-Adenosyl-L-homocysteine. S-Adenosyl-L-methionine + DNA cytosine <=> S-Adenosyl-L-homocysteine + 5-Methylcytosine in DNA (R04858, EC 2.1.1.37). Catalysed by DNA (cytosine-5)-methyltransferase 1: hhaIM (VT85_00230), bspRIM (VT85_23885), haeIIIM (VT85_23895).
3) S-Adenosyl-L-homocysteine => L-Homocysteine. S-Adenosyl-L-homocysteine + H2O <=> Adenosine + L-Homocysteine (R00192, EC 3.13.2.1). Catalysed by adenosylhomocysteinase: ahcY (VT85_02945).
4) L-Serine + L-Homocysteine => L-Cystathionine. Reaction R01290. No gene is listed for this step.

Further reactions
S-Adenosylmethioninamine => 5'-Methylthioadenosine. S-Adenosylmethioninamine + Putrescine <=> 5'-Methylthioadenosine + Spermidine (R01920, EC 2.5.1.16). Catalysed by spermidine synthase: speE (VT85_24120).
S-Methyl-5-thio-D-ribose 1-phosphate <=> S-Methyl-5-thio-D-ribulose 1-phosphate (R04420, EC 5.3.1.23). Catalysed by methylthioribose-1-phosphate isomerase: mtnA (VT85_19740).
Methanethiol => L-Methionine. O-Acetyl-L-homoserine + Methanethiol <=> L-Methionine + Acetate (R00651, EC 2.5.1.49). Catalysed by O-acetylhomoserine (thiol)-lyase: mdeA (VT85_10550).
L-Homoserine => O-Acetyl-L-homoserine. Acetyl-CoA + L-Homoserine <=> CoA + O-Acetyl-L-homoserine (R01776, EC 2.3.1.31). Catalysed by homoserine O-acetyltransferase/O-succinyltransferase: metX.
O-Acetyl-L-homoserine => L-Homocysteine. O-Acetyl-L-homoserine + Hydrogen sulfide <=> L-Homocysteine + Acetate (R01287, EC 2.5.1.49). Catalysed by O-acetylhomoserine (thiol)-lyase: mdeA.
O-Acetyl-L-homoserine => L-Homocysteine. O-Acetyl-L-homoserine + Thiosulfate + Thioredoxin + H+ <=> L-Homocysteine + Sulfite + Thioredoxin disulfide + Acetate (R02026). Catalysed by O-acetylhomoserine (thiol)-lyase: mdeA.
2-Oxobutanoate <=> (S)-2-Aminobutanoate. (S)-2-Aminobutanoate + 2-Oxoglutarate <=> 2-Oxobutanoate + L-Glutamate (R10991, EC 2.6.1.42). Catalysed by branched-chain amino acid aminotransferase: ilvE_1 (VT85_14145), ilvE_2 (VT85_19130).
3-Sulfino-L-alanine => 3-Sulfinylpyruvate. 3-Sulfino-L-alanine + 2-Oxoglutarate <=> 3-Sulfinylpyruvate + L-Glutamate (R02619, EC 2.6.1.1). Catalysed by aspartate aminotransferase: VT85_11135.
Mercaptopyruvate => 3-Mercaptolactate. 3-Mercaptolactate + NAD+ <=> Mercaptopyruvate + NADH + H+ (R03104, EC 1.1.1.27). Catalysed by L-lactate dehydrogenase: ldh (VT85_11380).
Mercaptopyruvate => Pyruvate. Mercaptopyruvate + Thioredoxin <=> Hydrogen sulfide + Pyruvate + Thioredoxin disulfide (R03105, EC 2.8.1.2). Catalysed by thiosulfate/3-mercaptopyruvate sulfurtransferase: rhdA (VT85_05285), VT85_08750, sseA (VT85_14165).
L-Cysteine <=> Mercaptopyruvate. L-Cysteine + 2-Oxoglutarate <=> Mercaptopyruvate + Glutamate (R00896, EC 2.6.1.1). Catalysed by aspartate aminotransferase: VT85_11135.
L-Cysteate <=> 3-Sulfopyruvate. L-Cysteate + 2-Oxoglutarate <=> 3-Sulfopyruvate + L-Glutamate (R02433, EC 2.6.1.1). Catalysed by aspartate aminotransferase: VT85_11135.
L-Serine => Dehydroalanine. L-Serine <=> Dehydroalanine + H2O (R00590, EC 4.3.1.17). Catalysed by L-serine dehydratase: sdaA (VT85_25420).
3-Phosphonooxypyruvate <=> 3-Phospho-D-glycerate. 3-Phospho-D-glycerate + NAD+ <=> 3-Phosphonooxypyruvate + NADH + H+ (R01513, EC 1.1.1.95). Catalysed by D-3-phosphoglycerate dehydrogenase / 2-oxoglutarate reductase: serA_1 (VT85_06310), serA_2 (VT85_12510).
O-Phospho-L-serine => L-Cysteine. O-Phospho-L-serine + Hydrogen sulfide <=> L-Cysteine + Orthophosphate (R07274, EC 2.5.1.47). Catalysed by cysteine synthase: cysK, cysK1.
(2R)-3-Sulfolactate <=> 3-Sulfopyruvate. (2R)-3-Sulfolactate + NAD+ <=> 3-Sulfopyruvate + NADH + H+ (R07136, EC 1.1.1.37). Catalysed by malate dehydrogenase: mdh (VT85_01485).

Modules complete in this genome
Cysteine biosynthesis, serine => cysteine (M00021)
